L-tyrosine degradation I

Organism: Musa acuminata
Source: BananaCyc enzyme list, placed on PMN pathways by enzyme name (computationally predicted pathway/genome database)

Identifier: TYRFUMCAT-PWY
Synonyms: tyrosine fumarate catabolism
Pathway class: L-tyrosine Degradation
Evidence in the reference record: computational

Summary (from the reference record of this pathway):
This pathway of L-tyrosine degradation has been characterized in mammals, some bacteria, and the fungi Aspergillus nidulans and Aspergillus fumigatus [PMID 9734339, 7568087, 15262943, 19028908] and reviewed in [PMID 15581571] and [PMID 11567547]. L-Phenylalanine degradation shares this pathway after its initial hydroxylation to L-tyrosine (see MetaCyc pathway L-phenylalanine degradation I (aerobic)). Aspergillus nidulans also degrades phenylacetate via 2-hydroxyphenylacetate to homogentisate using this pathway [PMID 7673153]. The pathway ends in intermediates of central metabolism, as indicated by the pathway links. Deficiencies of enzymes in this pathway have been associated with several human genetic disorders (as indicated in the comments for the individual enzymes in this pathway). Homogentisate is a central intermediate. In addition to being further catabolized, it can also be a biosynthetic precursor for melanins (in [PMID 8071207]), and is used by higher plants in the biosynthesis of plastoquinone and tocopherols (in [PMID 15157070] and reviewed in [PMID 15581571]) (see MetaCyc pathways plastoquinol-9 biosynthesis I and vitamin E biosynthesis (tocopherols)).

This pathway does not occur in Escherichia coli and Salmonella, which cannot utilize L-tyrosine as a carbon and energy source (McFall, E. and Newman E. G. in [Neidhardt87]). The pathway is also lacking in the yeast Saccharomyces cerevisiae which uses a limited number of carbon sources for growth, but can use most amino acids as sole nitrogen source (in [PMID 15933030]) (see MetaCyc pathways L-phenylalanine degradation II (anaerobic) and L-phenylalanine degradation III).

A variation of this pathway has been reported in some Gram positive bacteria that can degrade L-tyrosine via 2,5-dihydroxyphenylacetate (homoprotocatechuate), rather than homogentisate, to pyruvate and succinate [PMID 931949, 20216]. Another variation has been shown in the gram positive bacterium Nocardia sp. 239 which can degrade L-tyrosine to homogentisate via p-hydroxyphenylpyruvate, p-hydroxyphenylacetaldehyde, and p-hydroxyphenylacetate. D- and L-phenylalanine were similarly degraded by this organism via the corresponding non-hydroxylated compounds [deBoer88a]. There is also evidence that the yeast Yarrowia lipolytica can degrade tyrosine to homogentisate through these intermediates [PMID 11472920]. Among the archaea, however, there is little information regarding aromatic amino acid degradation, even in the well studied hyperthermophile Pyrococcus furiosus (in [PMID 15803651]), although a preliminary pathway has been proposed [PMID 8206994].

Steps:
1. L-tyrosine + 2-oxoglutarate <=> 3-(4-hydroxyphenyl)pyruvate + L-glutamate (EC 2.6.1.1, 2.6.1.57, 2.6.1.5, 2.6.1.27; TYROSINE-AMINOTRANSFERASE-RXN)
   enzyme: tyrosine aminotransferase, encoded by MA09_G29570, MA05_G13700, MA01_G12130, MA03_G12030, MA07_G09720
2. 3-(4-hydroxyphenyl)pyruvate + dioxygen => CO2 + homogentisate (EC 1.13.11.27; 4-HYDROXYPHENYLPYRUVATE-DIOXYGENASE-RXN)
   enzyme: 4-hydroxyphenylpyruvate dioxygenase, encoded by MA09_G31220
3. dioxygen + homogentisate => H+ + 4-maleyl-acetoacetate (EC 1.13.11.5; HOMOGENTISATE-12-DIOXYGENASE-RXN)
   enzyme: homogentisate oxygenase, encoded by MA10_G02490
4. 4-maleyl-acetoacetate => 4-fumaryl-acetoacetate (EC 5.2.1.2; MALEYLACETOACETATE-ISOMERASE-RXN)
   no enzyme is linked to this step in the database
5. 4-fumaryl-acetoacetate + H2O => fumarate + acetoacetate + H+ (EC 3.7.1.2; FUMARYLACETOACETASE-RXN)
   enzyme: fumarylacetoacetate hydrolase, encoded by MA04_G26040

Genes (8): MA09_G29570, MA05_G13700, MA01_G12130, MA03_G12030, MA07_G09720, MA09_G31220, MA10_G02490, MA04_G26040
